Pyruvate metabolism in Mesorhizobium australicum B5P
Subsystem of EMBL GEMs Mesorhizobium australicum B5P, a genome-scale metabolic model of Mesorhizobium australicum B5P. It holds 7 reactions and 13 genes.
The model file names no subsystems; reactions are grouped by the subsystem or pathway that their identifiers have in BiGG, VMH, KEGG or MetaCyc, so a group may be only a fragment of its pathway.

reaction | equation | compartment | EC | gene rule | PMID
ACKr: Acetate kinase | Acetate + ATP <=> Acetyl phosphate + ADP | cytosol | 2.7.2.15 | WP_085466186.1 | -
ACS: Acetyl-CoA synthetase | Acetate + ATP + CoA => Acetyl-CoA + AMP + Diphosphate | cytosol | 6.2.1.1 | WP_085464193.1 or WP_085467310.1 or WP_085467874.1 | -
ALR3: Aldose reductase (acetol) | Acetol + H+ + NADPH => (S)-Propane-1,2-diol + NADP+ | cytosol | - | - | -
LALDO: D-Lactaldehyde NAD+ oxidoreductase (glutathione-formylating) | Reduced glutathione + D-Lactaldehyde + NAD+ <=> H+ + (R)-S-Lactoylglutathione + NADH | cytosol | - | WP_085465052.1 or WP_085466793.1 | -
OAADC: Oxaloacetate decarboxylase | H+ + Oxaloacetate => CO2 + Pyruvate | cytosol | 4.1.1.3 | WP_085466328.1 | -
ALCD2ir: Alcohol dehydrogenase  reverse rxn  acetaldehyde   ethanol | Acetaldehyde + H+ + NADH => Ethanol + NAD+ | cytosol | 1.1.1.71 | WP_085463216.1 or WP_085463717.1 or WP_085466806.1 | -
ALCD2x: Alcohol dehydrogenase (ethanol) | Ethanol + NAD+ <=> Acetaldehyde + H+ + NADH | cytosol | 1.1.1.71 | WP_085463216.1 or WP_085463717.1 or WP_085463831.1 or WP_085465052.1 or WP_085466196.1 or WP_085466390.1 or WP_085466806.1 | -

Genes: WP_085466186.1, WP_085464193.1, WP_085467310.1, WP_085467874.1, WP_085463216.1, WP_085463717.1, WP_085466806.1, WP_085463831.1, WP_085465052.1, WP_085466196.1, WP_085466390.1, WP_085466793.1, WP_085466328.1